S-adenosylmethioninamine biosynthesis in Talaromyces atroroseus

Class: Amine and polyamine biosynthesis. Proteins placed by automatic annotation (unreviewed entries).

Other members. Genes: UA08_00365 (A0A225B928)
